Butanoate metabolism in unclassified Prevotella (metagenomic species pangenome msp_0980)
Subsystem of Gut microbiome atlas model msp_0980, a genome-scale metabolic model of unclassified Prevotella (metagenomic species pangenome msp_0980). It holds 8 reactions.
The model file names no subsystems; reactions are grouped by the subsystem or pathway that their identifiers have in BiGG, VMH, KEGG or MetaCyc, so a group may be only a fragment of its pathway.

1. Butanoyl-CoA:orthophosphate butanoyltransferase (rxn00871), EC 2.3.1.19
   Phosphate + H+ + Butyryl-CoA ⇌ CoA + Butanoylphosphate  (cytosol)

2. ATP:butyrate 1-phosphotransferase (rxn01236), EC 2.7.2.7
   ADP + Butanoylphosphate → ATP + H+ + Butyrate  (cytosol)

3. 4-Hydroxybutanoate:NAD+ oxidoreductase (rxn01201), EC 1.1.1.61
   NADH + H+ + 4-Oxobutanoate → NAD + 4-Hydroxybutanoate  (cytosol)

4. acetyl-CoA: 4-hydroxybutanoate CoA transferase (rxn03641), EC 2.8.3.-
   Acetyl-CoA + 4-Hydroxybutanoate ⇌ Acetate + 4-Hydroxybutyryl-CoA  (cytosol)

5. 4-hydroxybutyryl-CoA dehydratase (rxn03642), EC 4.2.1.120
   4-Hydroxybutyryl-CoA ⇌ H2O + 3-Butenoyl-CoA  (cytosol)

6. Vinylacetyl-CoA delta3-delta2-isomerase (rxn02171), EC 5.3.3.3
   3-Butenoyl-CoA ⇌ Crotonyl-CoA  (cytosol)

7. (S,S)-Butane-2,3-diol:NAD+ oxidoreductase (rxn01686), EC 1.1.1.76
   NADH + H+ + ACTN → NAD + (S,S)-2,3-Butanediol  (cytosol)

8. 3-Butyn-1-al:NAD+ oxidoreductase (rxn03468), EC 1.2.1.3
   H2O + NAD + 3-Butyn-1-al → NADH + 2 H+ + 3-Butynoate  (cytosol)